Lysine biosynthesis in Salinihabitans flavidus DSM 27842
Subsystem of EMBL GEMs Salinihabitans flavidus DSM 27842, a genome-scale metabolic model of Salinihabitans flavidus DSM 27842. It holds 3 reactions and 2 genes.
The model file names no subsystems; reactions are grouped by the subsystem or pathway that their identifiers have in BiGG, VMH, KEGG or MetaCyc, so a group may be only a fragment of its pathway.

- Acetyl-CoA + H2O + 2,3,4,5-Tetrahydrodipicolinate → CoA + N-Acetyl-L-2-amino-6-oxopimelate in the cytosol. L-2,3,4,5-tetrahydrodipicolinate N2-acetyltransferase (EC 2.3.1.89), encoded by WP_093117263.1.
- L-Glutamate + N-Acetyl-L-2-amino-6-oxopimelate ⇌ 2-Oxoglutarate + N6-Acetyl-LL-2,6-diaminoheptanedioate in the cytosol. E N-acetyl-L,L-diaminopimelate aminotransferase (EC 2.6.1.-), encoded by WP_093117643.1.
- H2O + N6-Acetyl-LL-2,6-diaminoheptanedioate ⇌ LL-2,6-Diaminoheptanedioate + Acetate in the cytosol. N-acetyl-L,L-diaminopimelate deacetylase (EC 3.5.1.47), no gene assigned.

Genes: WP_093117643.1, WP_093117263.1